A KEGG organism pathway
Organism: Arenibacter antarcticus (Prokaryotes > Bacteria > Bacteroidota > Arenibacter)
Projected from a reference pathway through KEGG orthologs, so not all of it need apply to this organism.
Only part of this genome's gene assignments is listed here.

[Reactions]
  D-Glucose 1-phosphate => dTDP-glucose. dTTP + D-Glucose 1-phosphate <=> Diphosphate + dTDP-glucose (R02328, EC 2.7.7.24). Catalysed by glucose-1-phosphate thymidylyltransferase: rmlA (KCTC52924_01299).
  dTDP-glucose => dTDP-4-oxo-6-deoxy-D-glucose. dTDP-glucose <=> dTDP-4-oxo-6-deoxy-D-glucose + H2O (R06513, EC 4.2.1.46). Catalysed by dTDP-glucose 4,6-dehydratase: rfbB (KCTC52924_01298).

Name of this pathway: Acarbose and validamycin biosynthesis - Arenibacter antarcticus
KEGG pathway aanr00525
Class: Metabolism > Biosynthesis of other secondary metabolites
